A KEGG organism pathway
Organism: Aeromonas rivuli (Prokaryotes > Bacteria > other Gammaproteobacteria > Aeromonas)
Projected from a reference pathway through KEGG orthologs, so not all of it need apply to this organism.

Reaction sequence 1
1) L-Glutamate => L-Glutamyl 5-phosphate. ATP + L-Glutamate <=> ADP + L-Glutamyl 5-phosphate (R00239, EC 2.7.2.11). Catalysed by glutamate 5-kinase: proB (KYK33_04850).
2) L-Glutamyl 5-phosphate => L-Glutamate 5-semialdehyde. L-Glutamate 5-semialdehyde + Orthophosphate + NADP+ <=> L-Glutamyl 5-phosphate + NADPH + H+ (R03313, EC 1.2.1.41). Catalysed by glutamate-5-semialdehyde dehydrogenase: KYK33_04855.
3) L-Glutamate 5-semialdehyde <=> (S)-1-Pyrroline-5-carboxylate. L-Glutamate 5-semialdehyde <=> (S)-1-Pyrroline-5-carboxylate + H2O (R03314). Non-enzymatic.
4) (S)-1-Pyrroline-5-carboxylate <=> L-Proline. L-Proline + NADP+ <=> (S)-1-Pyrroline-5-carboxylate + NADPH + H+ (R01251, EC 1.5.1.2). Catalysed by pyrroline-5-carboxylate reductase: proC (KYK33_03445).

Reaction sequence 2
1) L-Proline => (S)-1-Pyrroline-5-carboxylate. L-Proline + Quinone <=> (S)-1-Pyrroline-5-carboxylate + Hydroquinone (R01253, EC 1.5.5.2). Catalysed by RHH-type transcriptional regulator, proline utilization regulon repressor / proline dehydrogenase / delta 1-pyrroline-5-carboxylate dehydrogenase: putA (KYK33_15945).
2) (S)-1-Pyrroline-5-carboxylate <=> L-Glutamate 5-semialdehyde. L-Glutamate 5-semialdehyde <=> (S)-1-Pyrroline-5-carboxylate + H2O (R03314). Non-enzymatic.
3) L-Glutamate 5-semialdehyde => L-Glutamate. L-Glutamate 5-semialdehyde + NADP+ + H2O <=> L-Glutamate + NADPH + H+ (R13148, EC 1.2.1.88). Catalysed by RHH-type transcriptional regulator, proline utilization regulon repressor / proline dehydrogenase / delta 1-pyrroline-5-carboxylate dehydrogenase: putA.

Reaction sequence 3 (genes listed for only part of it)
1) L-Arginine => N2-Succinyl-L-arginine. Succinyl-CoA + L-Arginine <=> CoA + N2-Succinyl-L-arginine (R00832, EC 2.3.1.109). Catalysed by arginine N-succinyltransferase: astA (KYK33_15355).
2) N2-Succinyl-L-arginine => N2-Succinyl-L-ornithine. N2-Succinyl-L-arginine + 2 H2O <=> N2-Succinyl-L-ornithine + CO2 + 2 Ammonia (R04189, EC 3.5.3.23). Catalysed by succinylarginine dihydrolase: astB (KYK33_06325).
3) N2-Succinyl-L-ornithine => N-Succinyl-L-glutamate 5-semialdehyde. Reaction R04217. No gene is listed for this step.
4) N-Succinyl-L-glutamate 5-semialdehyde => N-Succinyl-L-glutamate. N-Succinyl-L-glutamate 5-semialdehyde + NAD+ + H2O <=> N-Succinyl-L-glutamate + NADH + H+ (R05049, EC 1.2.1.71). Catalysed by succinylglutamic semialdehyde dehydrogenase: astD (KYK33_15350).
5) N-Succinyl-L-glutamate => L-Glutamate. N-Succinyl-L-glutamate + H2O <=> L-Glutamate + Succinate (R00411, EC 3.5.1.96). Catalysed by succinylglutamate desuccinylase: astE (KYK33_13380).

Reaction sequence 4 (genes listed for only part of it)
1) L-Arginine => Agmatine. L-Arginine <=> Agmatine + CO2 (R00566, EC 4.1.1.19). Catalysed by arginine decarboxylase: speA (KYK33_12935).
2) Agmatine => Putrescine. Reaction R01157. No gene is listed for this step.
3) New starting compound: S-Adenosyl-L-methionine => S-Adenosylmethioninamine. Reaction R00178. No gene is listed for this step.
4) S-Adenosylmethioninamine + Putrescine => Spermidine. S-Adenosylmethioninamine + Putrescine <=> 5'-Methylthioadenosine + Spermidine (R01920, EC 2.5.1.16). Catalysed by spermidine synthase: KYK33_18720.

Further reactions
gamma-L-Glutamylputrescine => gamma-Glutamyl-gamma-aminobutyraldehyde. gamma-L-Glutamylputrescine + H2O + Oxygen <=> gamma-Glutamyl-gamma-aminobutyraldehyde + Ammonia + Hydrogen peroxide (R07415, EC 1.4.3.-). Catalysed by gamma-glutamylputrescine oxidase: KYK33_14205, KYK33_16800.
(S)-1-Pyrroline-5-carboxylate <=> L-Proline. L-Proline + NAD+ <=> (S)-1-Pyrroline-5-carboxylate + NADH + H+ (R01248, EC 1.5.1.2). Catalysed by pyrroline-5-carboxylate reductase: proC.
L-Ornithine => Putrescine. L-Ornithine <=> Putrescine + CO2 (R00670, EC 4.1.1.17). Catalysed by ornithine decarboxylase: KYK33_14375.
4-Guanidinobutanamide => 4-Guanidinobutanoate. 4-Guanidinobutanamide + H2O <=> 4-Guanidinobutanoate + Ammonia (R03180, EC 3.5.1.4). Catalysed by amidase: KYK33_16970.
4-Guanidinobutanal => 4-Guanidinobutanoate. 4-Guanidinobutanal + NAD+ + H2O <=> 4-Guanidinobutanoate + NADH + H+ (R03177, EC 1.2.1.54). Catalysed by 4-guanidinobutyraldehyde dehydrogenase / NAD-dependent aldehyde dehydrogenase: KYK33_00735.
Agmatine => N-Carbamoylputrescine. Agmatine + H2O <=> N-Carbamoylputrescine + Ammonia (R01416, EC 3.5.3.12). Catalysed by agmatine deiminase: aguA (KYK33_16975), KYK33_18380, KYK33_18390.
4-Aminobutyraldehyde => 4-Aminobutanoate. 4-Aminobutyraldehyde + NAD+ + H2O <=> 4-Aminobutanoate + NADH + H+ (R02549, EC 1.2.1.-). Catalysed by 4-guanidinobutyraldehyde dehydrogenase / NAD-dependent aldehyde dehydrogenase: KYK33_00735.
Putrescine => 4-Aminobutyraldehyde. Putrescine + Pyruvate <=> 4-Aminobutyraldehyde + L-Alanine (R08714, EC 2.6.1.113). Catalysed by putrescine---pyruvate transaminase: KYK33_19090.
Creatinine => N-Methylhydantoin. Creatinine + H2O <=> N-Methylhydantoin + Ammonia (R02922, EC 3.5.4.21). Catalysed by cytosine/creatinine deaminase: KYK33_19880.
L-Glutamate 5-semialdehyde => L-Glutamate. L-Glutamate 5-semialdehyde + NAD+ + H2O <=> L-Glutamate + NADH + H+ (R00245, EC 1.2.1.88). Catalysed by RHH-type transcriptional regulator, proline utilization regulon repressor / proline dehydrogenase / delta 1-pyrroline-5-carboxylate dehydrogenase: putA.
(S)-1-Pyrroline-5-carboxylate => L-Glutamate. (S)-1-Pyrroline-5-carboxylate + NAD+ + 2 H2O <=> L-Glutamate + NADH + H+ (R00707, EC 1.2.1.88). Catalysed by RHH-type transcriptional regulator, proline utilization regulon repressor / proline dehydrogenase / delta 1-pyrroline-5-carboxylate dehydrogenase: putA.
L-1-Pyrroline-3-hydroxy-5-carboxylate => Hydroxyproline. Hydroxyproline + NAD+ <=> L-1-Pyrroline-3-hydroxy-5-carboxylate + NADH + H+ (R03291, EC 1.5.1.2). Catalysed by pyrroline-5-carboxylate reductase: proC.
L-1-Pyrroline-3-hydroxy-5-carboxylate => Hydroxyproline. Hydroxyproline + NADP+ <=> L-1-Pyrroline-3-hydroxy-5-carboxylate + NADPH + H+ (R03293, EC 1.5.1.2). Catalysed by pyrroline-5-carboxylate reductase: proC.
L-4-Hydroxyglutamate semialdehyde => L-erythro-4-Hydroxyglutamate. L-erythro-4-Hydroxyglutamate + NADH + H+ <=> L-4-Hydroxyglutamate semialdehyde + NAD+ + H2O (R05051, EC 1.2.1.88). Catalysed by RHH-type transcriptional regulator, proline utilization regulon repressor / proline dehydrogenase / delta 1-pyrroline-5-carboxylate dehydrogenase: putA.
L-erythro-4-Hydroxyglutamate => (4R)-4-Hydroxy-2-oxoglutarate. L-erythro-4-Hydroxyglutamate + 2-Oxoglutarate <=> (4R)-4-Hydroxy-2-oxoglutarate + L-Glutamate (R05052, EC 2.6.1.1). Catalysed by aspartate aminotransferase: KYK33_07875.
L-1-Pyrroline-3-hydroxy-5-carboxylate => L-erythro-4-Hydroxyglutamate. L-1-Pyrroline-3-hydroxy-5-carboxylate + NAD+ + 2 H2O <=> L-erythro-4-Hydroxyglutamate + NADH + H+ (R04444, EC 1.2.1.88). Catalysed by RHH-type transcriptional regulator, proline utilization regulon repressor / proline dehydrogenase / delta 1-pyrroline-5-carboxylate dehydrogenase: putA.
L-1-Pyrroline-3-hydroxy-5-carboxylate => L-erythro-4-Hydroxyglutamate. L-1-Pyrroline-3-hydroxy-5-carboxylate + NADP+ + 2 H2O <=> L-erythro-4-Hydroxyglutamate + NADPH + H+ (R04445, EC 1.2.1.88). Catalysed by RHH-type transcriptional regulator, proline utilization regulon repressor / proline dehydrogenase / delta 1-pyrroline-5-carboxylate dehydrogenase: putA.

Name of this pathway: Arginine and proline metabolism - Aeromonas rivuli
KEGG pathway ariv00330
Class: Metabolism > Amino acid metabolism

Modules complete in this genome
Proline biosynthesis, glutamate => proline (M00015)
Proline degradation, proline => glutamate (M00970)
